Organism: Azonexus fungiphilus. Proteins placed by automatic annotation (unreviewed entries).

Member: purine-nucleoside phosphorylase (EC 2.4.2.1). Genes: DFR40_2738 (A0A495VQU2)
  a purine D-ribonucleoside + phosphate = a purine nucleobase + alpha-D-ribose 1-phosphate [RHEA:19805]

Pathway: purine nucleoside salvage (purine metabolism) in Azonexus fungiphilus.
